Protoporphyrin-IX biosynthesis in Streptomyces gardneri

Class: Porphyrin-containing compound metabolism. Proteins placed by automatic annotation (unreviewed entries).

Sub-pathway: 5-aminolevulinate from L-glutamyl-tRNA(Glu)
Step 1 of 2: glutamyl-tRNA reductase (EC 1.2.1.70). Genes: hemA (SGA01_40510, A0A4Y3RL38)
  (S)-4-amino-5-oxopentanoate + tRNA(Glu) + NADP(+) = L-glutamyl-tRNA(Glu) + NADPH + H(+) [RHEA:12344]
Step 2 of 2: glutamate-1-semialdehyde 2,1-aminomutase (EC 5.4.3.8). Genes: hemL (SGA01_40800, A0A4Y3RLF8)
  (S)-4-amino-5-oxopentanoate = 5-aminolevulinate [RHEA:14265]

Sub-pathway: coproporphyrinogen-III from 5-aminolevulinate
Step 1 of 4: porphobilinogen synthase (EC 4.2.1.24). Genes: hemB (SGA01_40540, A0A4Y3RM62)
  2 5-aminolevulinate = porphobilinogen + 2 H2O + H(+) [RHEA:24064]
Step 4 of 4: uroporphyrinogen decarboxylase (EC 4.1.1.37). Genes: hemE (SGA01_18620, A0A4Y3RHQ3)
  uroporphyrinogen III + 4 H(+) = coproporphyrinogen III + 4 CO2 [RHEA:19865]
